Lipopolysaccharide biosynthesis in Helicobacter aurati

Class: Bacterial outer membrane biogenesis. Proteins placed by automatic annotation (unreviewed entries).

Member: 3-deoxy-8-phosphooctulonate synthase (EC 2.5.1.55). Genes: kdsA (CQA66_08575, A0A3D8IZE1)
  D-arabinose 5-phosphate + phosphoenolpyruvate + H2O = 3-deoxy-alpha-D-manno-2-octulosonate-8-phosphate + phosphate [RHEA:14053]
